SPRED1: predicted functional interactions
Reactome functional interaction network. Organism: Homo sapiens.

- SPRED1 has a predicted functional interaction (classifier score) with SPRED2 (0.97), SPRY4 (0.91).